UMP biosynthesis via salvage pathway in Alteribacillus iranensis

Class: Pyrimidine metabolism. Proteins placed by automatic annotation (unreviewed entries).

Sub-pathway: UMP from uracil
Step 1 of 1: uracil phosphoribosyltransferase (EC 2.4.2.9). Genes: upp (SAMN05192532_102594, A0A1I2BZ61)
  UMP + diphosphate = 5-phospho-alpha-D-ribose 1-diphosphate + uracil [RHEA:13017]
